One subsystem of AGORA2 Lactobacillus algidus CMTALT10, a genome-scale metabolic model of Lactobacillus algidus CMTALT10, version 2.01: 5 reactions and 6 genes.
Reactions are grouped by the subsystem they have in other AGORA2 strains.

1. Alanine Racemase, EC 5.1.1.1
   L-alanine ⇌ D-alanine  (cytoplasm)
   Genes: LALCM10_RS07020

2. D-alanine--D-alanine ligase (EC 6.3.2.4)
   2 D-alanine + ATP → ADP + D-Alanyl-D-alanine + proton + hydrogenphosphate  (cytoplasm)

3. Asparagine Synthase (Glutamine-Hydrolysing), EC 6.3.5.4
   L-aspartate + ATP + L-glutamine + Water → AMP + L-asparagine + L-glutamate + proton + Diphosphate  (cytoplasm)
   Genes: LALCM10_RS02435

4. L-Asparagine Amidohydrolase / Cyanoamino Acid Metabolism / Nitrogen Metabolism Ec:3.5.1.1 Ec:3.5.1.38
   L-asparagine + Water → L-aspartate + Ammonium  (cytoplasm)
   Genes: LALCM10_RS05735

5. Aspartate Transaminase, EC 2.6.1.1
   2-Oxoglutarate + L-aspartate ⇌ L-glutamate + Oxaloacetate  (cytoplasm)
   Genes: LALCM10_RS03035 or LALCM10_RS00240 or LALCM10_RS03430

Subsystem: Alanine and aspartate metabolism